# RNA biosynthesis > RNA polymerase II-dependent transcription > transcription initiation > TFIIa basal transcription factor heterodimer

Organism: Secale cereale
Source: MapMan bin assignment (PLAZA 5.0)

RNA biosynthesis > RNA polymerase II-dependent transcription > transcription initiation > TFIIa basal transcription factor heterodimer > large subunit (6):
- GWHGASIY001680
- GWHGASIY007855
- GWHGASIY007856
- GWHGASIY028901
- GWHGASIY028902
- GWHGASIY042527

RNA biosynthesis > RNA polymerase II-dependent transcription > transcription initiation > TFIIa basal transcription factor heterodimer > small subunit (9):
GWHGASIY005929, GWHGASIY035384, GWHGASIY035649, GWHGASIY043752, GWHGASIY029396, GWHGASIY000176, GWHGASIY000762, GWHGASIY022223, GWHGASIY035665

Identifier: 15.3.3.1
Parent bin: RNA biosynthesis > RNA polymerase II-dependent transcription > transcription initiation
Child terms with annotated genes: RNA biosynthesis > RNA polymerase II-dependent transcription > transcription initiation > TFIIa basal transcription factor heterodimer > large subunit (6); RNA biosynthesis > RNA polymerase II-dependent transcription > transcription initiation > TFIIa basal transcription factor heterodimer > small subunit (9)
